MapMan bin: Protein modification > phosphorylation > TKL protein kinase superfamily > protein kinase (Crinkly-like)
Species: Glycine max
Database: MapMan bin assignment (PLAZA 5.0)
Identifier: 18.4.1.26
Parent bin: Protein modification > phosphorylation > TKL protein kinase superfamily

Genes assigned to this bin (13):
Glyma.14G059100, LOC100305418, LOC100776682, LOC100782916, LOC100786639, LOC100797455, LOC100802259, LOC100802403, LOC100805573, LOC100807392, LOC100809215, LOC100814476, LOC100816264
